Organism: Homo sapiens

Components:
1. FAM171A1 (Protein FAM171A1, UniProt Q5VUB5)
2. FAM171B (Protein FAM171B, UniProt Q6P995)
3. UNC5B (Netrin receptor UNC5B, UniProt Q8IZJ1)

hu.MAP: huMAP3_14949.1
Evidence: machine learning method evidence used in automatic assertion (ECO:0008004)

Complex: Predicted complex FAM171A1-FAM171B-UNC5B
Complex Portal accession: CPX-12367